EMBL GEMs Kiloniella laminariae DSM 19542: genome-scale metabolic model of Kiloniella laminariae DSM 19542
Built automatically with CarveMe from the RefSeq genome (Machado et al. 2018, PMID 30192979).

The model has 1677 reactions, 1212 metabolites and 913 genes. Metabolites by compartment: cytosol 880, periplasm 197, extracellular space 135.
The model file names no subsystems; reactions are grouped by the subsystem or pathway that their identifiers have in BiGG, VMH, KEGG or MetaCyc, so a group may be only a fragment of its pathway.

Subsystems (reactions, genes):
- Cofactor and Prosthetic Group Biosynthesis: 145, 127
- Exchange and demand reactions: 137, 0
- Glycerophospholipid metabolism: 125, 19
- Cell Envelope Biosynthesis: 118, 50
- Transport, Inner Membrane: 112, 99
- Nucleotide Salvage Pathway: 100, 58
- Alternate Carbon Metabolism: 87, 77
- Transport, Outer Membrane Porin: 73, 6
- Membrane Lipid Metabolism: 57, 32
- Transport: 53, 69
- Arginine and proline metabolism: 41, 52
- Inorganic Ion Transport and Metabolism: 40, 26
- Lipopolysaccharide Biosynthesis / Recycling: 33, 26
- Murein Recycling: 28, 21
- Reactions with no subsystem: 23, 17
- Valine, leucine, and isoleucine metabolism: 20, 24
- Purine and Pyrimidine Biosynthesis: 20, 18
- Methionine Metabolism: 20, 17
- Tyrosine, Tryptophan, and Phenylalanine Metabolism: 20, 29
- Transport, extracellular: 19, 10
- PHAs Metabolism: 18, 2
- Lysine metabolism: 16, 10
- Glycolysis / Gluconeogenesis: 16, 20
- Transport, Outer Membrane: 15, 10
- Histidine metabolism: 15, 16
- Amino acids and related molecules: 13, 9
- Cysteine Metabolism: 13, 25
- Threonine and Lysine Metabolism: 13, 22
- Oxidative Phosphorylation: 13, 17
- Folate Metabolism: 13, 10
- Murein Biosynthesis: 12, 9
- Glycine and Serine Metabolism: 11, 16
- Pentose phosphate pathway: 11, 10
- Citric Acid Cycle: 10, 10
- Membrane Metabolism: 9, 1
- Pyruvate metabolism: 8, 8
- Nitrogen metabolism: 8, 11
- Valine, leucine and isoleucine degradation: 7, 8
- Tyrosine metabolism: 6, 5
- Nucleotides and nucleic acids: 6, 6
- Lipids: 6, 3
- Vitamins and Cofactor Biosynthesis: 6, 4
- Alanine and Aspartate Metabolism: 6, 14
- Aromatic Compound degradation: 6, 2
- NAD Metabolism: 6, 4
- Fatty Acid Metabolism: 5, 0
- Glutamate metabolism: 5, 8
- Anaplerotic Reactions: 5, 7
- 4 hydroxyphenylacetate catabolism: 4, 3
- Coenzymes and prosthetic groups: 4, 3
- Carbohydrates and related molecules: 4, 2
- Methylglyoxal Metabolism: 4, 4
- Glycine, serine, alanine, and threonine metabolism: 4, 5
- Fatty Acid Degradation: 3, 5
- Riboflavin metabolism: 3, 3
- Butanoate metabolism: 3, 2
- Lysine biosynthesis: 3, 2
- Nucleotide Metabolism: 3, 3
- Nucleotides: 3, 1
- TCA cycle: 3, 4
- Glycerolipid metabolism: 3, 4
- Glycine, serine and threonine metabolism: 3, 3
- Pyrimidine catabolism: 3, 3
- Fatty acid activation: 3, 4
- Fructose and mannose metabolism: 3, 2
- Energy Metabolism: 3, 2
- Central Metabolism: 3, 6
- Glyoxylate and dicarboxylate metabolism: 3, 5
- Propanoate metabolism: 2, 4
- Amino Acid Metabolism: 2, 3
- Redox Metabolism: 2, 2
- Sulfur metabolism: 2, 3
- Alternate Carbon and Nitrogen source, Amines and Polyamines Metabolism: 2, 3
- Pyrimidine metabolism: 2, 2
- Folate biosynthesis: 2, 1
- Galactose metabolism: 2, 0
- Putative Transporters: 2, 1
- Glyoxylate Metabolism: 2, 2
- Glutathione metabolism: 2, 2
- Biomass and maintenance functions: 2, 3
- Phenylalanine metabolism: 2, 1
- Pentose and glucuronate interconversions: 2, 1
- Benzoate degradation: 1, 2
- Carbohydrate Metabolism: 1, 0
- Purine metabolism (De novo): 1, 2
- Stickland Reaction: 1, 1
- beta-Alanine metabolism: 1, 0
- ATP-driven transport: 1, 3
- Other Amino Acid Metabolism: 1, 1
- Tetrahydrobiopterin: 1, 0
- Fatty acid synthesis: 1, 0
- Methane metabolism: 1, 2
- Wood Ljungadhl Pathway: 1, 1
- Photosynthesis: 1, 0
- One carbon pool by folate: 1, 3
- Purine metabolism: 1, 1
- Terpenoid backbone biosynthesis: 1, 1
- Starch and sucrose metabolism: 1, 0
- Polyprenyl Metabolism: 1, 1
- Inositol phosphate metabolism: 1, 2
- 1 2 Propanediol Catabolism: 1, 1
- Inositol Metabolism: 1, 2
- Other: 1, 0
- Nitrite metabolism: 1, 1
- Homogentisate Pathway: 1, 1
- Respiration: 1, 1
- Vitamin B6 metabolism: 1, 1
- Secondary transporters: 1, 0
- Cofactor Metabolism: 1, 0
- Alanine, aspartate and glutamate metabolism: 1, 2
- Oxidoreduction of electron transfer metabolites: 1, 1
- SUCC transport: 1, 1
- FUM transport: 1, 0
- Lipopolysaccharide biosynthesis: 1, 1
- Cofactor and Prosthetic Group Metabolism: 1, 3
- Thiamine metabolism: 1, 1
- Tryptophan metabolism: 1, 5

Biomass reaction Biomass reaction: 0.000215957 10-Formyltetrahydrofolate + 0.497466 L-Alanine + 0.000215957 S-Adenosyl-L-methionine + 0.286451 L-Arginine + 0.233442 L-Asparagine + 0.233442 L-Aspartate + 52.4155 ATP + 0.00504062 Calcium + 0.00504062 Chloride + 0.000557809 Coenzyme A + 9.68419e-05 Co2+ + 0.129292 CTP + 0.000686609 Cu2+ + 0.0886878 L-Cysteine + 0.0253397 DATP + 0.0261638 DCTP + 0.0261638 DGTP + 0.0253397 DTTP + 0.000215957 Flavin adenine dinucleotide oxidized + 0.00650293 Fe2+ + 0.00756142 Fe3+ + 0.254849 L-Glutamine + 0.254849 L-Glutamate + 0.59329 Glycine + 0.208303 GTP + 47.0666 H2O + 0.0917461 L-Histidine + 0.281354 L-Isoleucine + 0.189029 Potassium + 0.436303 L-Leucine + 0.332324 L-Lysine + 0.148832 L-Methionine + 0.00840103 Magnesium + 0.000215957 5,10-Methylenetetrahydrofolate + 0.000669178 Mn2+ + 9.68419e-05 Menaquinol 8 + 0.00177318 Nicotinamide adenine dinucleotide + 0.000432883 Nicotinamide adenine dinucleotide phosphate + 0.179414 L-Phenylalanine + 0.214074 L-Proline + 0.000215957 Pyridoxal 5'-phosphate + 0.000215957 Riboflavin + 0.208977 L-Serine + 0.004201 Sulfate + 0.000215957 5,6,7,8-Tetrahydrofolate + 0.000215957 Thiamine diphosphate + 0.245675 L-Threonine + 0.0550478 L-Tryptophan + 0.133541 L-Tyrosine + 0.0968419 Undecaprenyl-diphospho-N-acetylmuramoyl-(N-acetylglucosamine)-L-ala-D-glu-meso-2,6-diaminopimeloyl-D-ala-D-ala + 0.139553 UTP + 0.409798 L-Valine + 0.000330231 Zinc => 52.2462 ADP + 52.2462 H+ + 52.242 Phosphate + 0.749462 Diphosphate